Phosphatidylserine biosynthesis in Rhynchophorus ferrugineus

Class: Phospholipid metabolism. Proteins placed by automatic annotation (unreviewed entries).

Member: L-serine-phosphatidylethanolamine phosphatidyltransferase (EC 2.7.8.29). Genes: GWI33_004763 (A0A834ILX1)
  a 1,2-diacyl-sn-glycero-3-phosphoethanolamine + L-serine = a 1,2-diacyl-sn-glycero-3-phospho-L-serine + ethanolamine [RHEA:27606]
